Organism: Manihot esculenta
Source: CassavaCyc enzyme list, placed on PMN pathways by enzyme name (computationally predicted pathway/genome database)

Reaction steps:
1. chorismate => prephenate (EC 5.4.99.5)
   enzyme: chorismate mutase, encoded by Manes.16G129300, Manes.01G030900, Manes.01G099900, Manes.02G050200
2. prephenate + L-glutamate <=> L-arogenate + 2-oxoglutarate (EC 2.6.1.79)
   no enzyme is linked to this step in the database
3. H+ + L-arogenate => CO2 + H2O + L-phenylalanine (EC 4.2.1.91)
   enzyme: arogenate dehydratase, encoded by Manes.10G135300, Manes.16G006200, Manes.11G157300, Manes.12G074000, Manes.17G026400, Manes.04G008300, Manes.04G008400, Manes.04G026500

Genes (12): Manes.16G129300, Manes.01G030900, Manes.01G099900, Manes.02G050200, Manes.10G135300, Manes.16G006200, Manes.11G157300, Manes.12G074000, Manes.17G026400, Manes.04G008300, Manes.04G008400, Manes.04G026500

This is the pathway L-phenylalanine biosynthesis II

Identifier: PWY-3462
Pathway class: L-phenylalanine Biosynthesis
Part of: superpathway of L-phenylalanine and L-tyrosine biosynthesis
Evidence in the reference record: computational

Summary (from the reference record of this pathway):
The three aromatic amino acids, tryptophan, tyrosine, and phenylalanine, derived from the common precursor chorismate, are not only constituents of proteins but also precursors of many secondary metabolites found in plants. There are two possible routes to synthesize phenylalanine from the intermediate prephenate: via arogenate by the activity of prephenate aminotransferase or via phenylpyruvate by the activity of prephenate dehydratase. The phenylpyruvate route has been confirmed in many microorganisms including E.coli and yeast. However, compiling evidence suggests that many plants employ the arogenate route. There is so far no evidence for the phenylpyruvate route in plants. Prephenate dehydratase has never been detected in any plants. Yet, the two alternative routes have been reported co-exist in many microorganisms. Arogenate is the branch-point and the immediate precursor for the synthesis of both tyrosine and phenylalanine. Arogenate dehydratase is the key enzyme channeling arogenate towards phenylalanine synthesis. Its activity is strongly feedback inhibited by phenylalanine.
